One subsystem of EMBL GEMs Halomonas muralis DSM 14789, a genome-scale metabolic model of Halomonas muralis DSM 14789: 3 reactions and 3 genes.
The model file names no subsystems; reactions are grouped by the subsystem or pathway that their identifiers have in BiGG, VMH, KEGG or MetaCyc, so a group may be only a fragment of its pathway.

1. Dihydroneopterin aldolase
   Dihydroneopterin -> Glycolaldehyde + 2 Amino 4 hydroxy 6 hydroxymethyl 7 8 dihydropteridine  (cytosol)
   Genes: WP_089726714.1

2. Dihydropteroate synthase
   4-Aminobenzoate + 2 Amino 4 hydroxy 6 hydroxymethyl 7 8 dihydropteridine -> Dihydropteroate + H2O  (cytosol)
   Genes: WP_089729449.1

3. PABB, EC 2.6.1.85
   Chorismate + Ammonium -> 4-amino-4-deoxychorismate + H2O  (cytosol)
   Genes: WP_089728103.1

Genes: WP_089726714.1, WP_089729449.1, WP_089728103.1

Subsystem: Folate biosynthesis